AMP biosynthesis via salvage pathway in Clavibacter michiganensis subsp. michiganensis

Class: Purine metabolism. Proteins placed by automatic annotation (unreviewed entries).

Sub-pathway: AMP from ADP
Step 1 of 1: adenylate kinase (EC 2.7.4.3). Genes: adk (CMMCAS07_03460, A0A251XLA9)
  AMP + ATP = 2 ADP [RHEA:12973]

Sub-pathway: AMP from adenine
Step 1 of 1: adenine phosphoribosyltransferase (EC 2.4.2.7). Genes: apt (CMMCAS07_10050, A0A251XGQ5)
  AMP + diphosphate = 5-phospho-alpha-D-ribose 1-diphosphate + adenine [RHEA:16609]
